L-kynurenine degradation in Streptomonospora nanhaiensis

Class: Amino-acid degradation. Proteins placed by automatic annotation (unreviewed entries).

Sub-pathway: L-alanine and anthranilate from L-kynurenine
Step 1 of 1: kynureninase (EC 3.7.1.3). Genes: kynU (HNR12_005037, A0A853BUW1)
  3-hydroxy-L-kynurenine + H2O = 3-hydroxyanthranilate + L-alanine + H(+) [RHEA:25143]
  L-kynurenine + H2O = anthranilate + L-alanine + H(+) [RHEA:16813]
